Peptidoglycan biosynthesis in Legionella santicrucis

Class: Cell wall biogenesis. Proteins placed by automatic annotation (unreviewed entries).

Member: D-alanine--D-alanine ligase (EC 6.3.2.4). Genes: ddlA (Lsan_3754, A0A0W0Y953)
  2 D-alanine + ATP = D-alanyl-D-alanine + ADP + phosphate + H(+) [RHEA:11224]
Member: UDP-N-acetylmuramate dehydrogenase (EC 1.3.1.98). Genes: murB_2 (Lsan_3755, A0A0W0Y8P4), murB_1 (Lsan_3263, A0A0W0YGC6)
  UDP-N-acetyl-alpha-D-muramate + NADP(+) = UDP-N-acetyl-3-O-(1-carboxyvinyl)-alpha-D-glucosamine + NADPH + H(+) [RHEA:12248]
Member: glutamate racemase (EC 5.1.1.3). Genes: murI (Lsan_1671, A0A0W0Z2H0)
  L-glutamate = D-glutamate [RHEA:12813]
Member: UDP-N-acetylmuramoyl-L-alanine--D-glutamate ligase (EC 6.3.2.9). Genes: murD (Lsan_3758, A0A0W0Y9S6)
  UDP-N-acetyl-alpha-D-muramoyl-L-alanine + D-glutamate + ATP = UDP-N-acetyl-alpha-D-muramoyl-L-alanyl-D-glutamate + ADP + phosphate + H(+) [RHEA:16429]
Member: UDP-N-acetylglucosamine 1-carboxyvinyltransferase (EC 2.5.1.7). Genes: murA (Lsan_2271, A0A0W0YR94)
  phosphoenolpyruvate + UDP-N-acetyl-alpha-D-glucosamine = UDP-N-acetyl-3-O-(1-carboxyvinyl)-alpha-D-glucosamine + phosphate [RHEA:18681]
Member: UDP-N-acetylmuramate--L-alanine ligase (EC 6.3.2.8). Genes: murC (Lsan_3756, A0A0W0Y9L1)
  UDP-N-acetyl-alpha-D-muramate + L-alanine + ATP = UDP-N-acetyl-alpha-D-muramoyl-L-alanine + ADP + phosphate + H(+) [RHEA:23372]
Member: UDP-N-acetylmuramoyl-L-alanyl-D-glutamate--2,6-diaminopimelate ligase (EC 6.3.2.13). Genes: murE (Lsan_0201, A0A0W0ZLC3)
  UDP-N-acetyl-alpha-D-muramoyl-L-alanyl-D-glutamate + meso-2,6-diaminopimelate + ATP = UDP-N-acetyl-alpha-D-muramoyl-L-alanyl-gamma-D-glutamyl-meso-2,6-diaminopimelate + ADP + phosphate + H(+) [RHEA:23676]
Member: peptidoglycan glycosyltransferase (EC 2.4.99.28). Genes: ftsW (Lsan_3757, A0A0W0Y9U6), rodA (Lsan_3292, A0A0W0YFQ1), pbpC (Lsan_1813, A0A0W0YZJ4), mrcA (Lsan_0215, A0A0W0ZKY0)
  [GlcNAc-(1->4)-Mur2Ac(oyl-L-Ala-gamma-D-Glu-L-Lys-D-Ala-D-Ala)](n)-di-trans,octa-cis-undecaprenyl diphosphate + beta-D-GlcNAc-(1->4)-Mur2Ac(oyl-L-Ala-gamma-D-Glu-L-Lys-D-Ala-D-Ala)-di-trans,octa-cis-undecaprenyl diphosphate = [GlcNAc-(1->4)-Mur2Ac(oyl-L-Ala-gamma-D-Glu-L-Lys-D-Ala-D-Ala)](n+1)-di-trans,octa-cis-undecaprenyl diphosphate + di-trans,octa-cis-undecaprenyl diphosphate + H(+) [RHEA:23708]
Member: UDP-N-acetylmuramoyl-tripeptide--D-alanyl-D-alanine ligase (EC 6.3.2.10). Genes: murF (Lsan_3760, A0A0W0Y9S2)
  D-alanyl-D-alanine + UDP-N-acetyl-alpha-D-muramoyl-L-alanyl-gamma-D-glutamyl-meso-2,6-diaminopimelate + ATP = UDP-N-acetyl-alpha-D-muramoyl-L-alanyl-gamma-D-glutamyl-meso-2,6-diaminopimeloyl-D-alanyl-D-alanine + ADP + phosphate + H(+) [RHEA:28374]
Member: phospho-N-acetylmuramoyl-pentapeptide-transferase (EC 2.7.8.13). Genes: mraY (Lsan_3759, A0A0W0Y8Y5)
  UDP-N-acetyl-alpha-D-muramoyl-L-alanyl-gamma-D-glutamyl-meso-2,6-diaminopimeloyl-D-alanyl-D-alanine + di-trans,octa-cis-undecaprenyl phosphate = di-trans,octa-cis-undecaprenyl diphospho-N-acetyl-alpha-D-muramoyl-L-alanyl-D-glutamyl-meso-2,6-diaminopimeloyl-D-alanyl-D-alanine + UMP [RHEA:28386]
Member: undecaprenyldiphospho-muramoylpentapeptide beta-N-acetylglucosaminyltransferase (EC 2.4.1.227). Genes: murG (Lsan_1323, A0A0W0Z2P4)
  di-trans,octa-cis-undecaprenyl diphospho-N-acetyl-alpha-D-muramoyl-L-alanyl-D-glutamyl-meso-2,6-diaminopimeloyl-D-alanyl-D-alanine + UDP-N-acetyl-alpha-D-glucosamine = di-trans,octa-cis-undecaprenyl diphospho-[N-acetyl-alpha-D-glucosaminyl-(1->4)]-N-acetyl-alpha-D-muramoyl-L-alanyl-D-glutamyl-meso-2,6-diaminopimeloyl-D-alanyl-D-alanine + UDP + H(+) [RHEA:31227]
Other members. Genes: dacA (Lsan_3571, A0A0W0Y833), enhA_3 (Lsan_3633, A0A0W0Y8C3), murJ (Lsan_3623, A0A0W0Y8G1), mrdA (Lsan_3293, A0A0W0YFL8), enhA_1 (Lsan_3287, A0A0W0YFZ6), enhA_2 (Lsan_3303, A0A0W0YG22), Lsan_3408 (A0A0W0YG74), Lsan_2057 (A0A0W0YTU9), Lsan_1979 (A0A0W0YUW1), Lsan_1304 (A0A0W0Z2S9), ftsI (Lsan_0200, A0A0W0ZL64), Lsan_0195 (A0A0W0ZLT9)
